Toluene degradation - Shewanella psychromarinicola
KEGG pathway spsr00623
Organism: Shewanella psychromarinicola (Prokaryotes > Bacteria > other Gammaproteobacteria > Shewanella)
Projected from a reference pathway through KEGG orthologs, so not all of it need apply to this organism.
Class: Metabolism > Xenobiotics biodegradation and metabolism

[Reactions]
- 3-Chloro-2-methyldienelactone => 3-Chloro-2-methylmaleylacetate. 3-Chloro-2-methyldienelactone + H2O <=> 3-Chloro-2-methylmaleylacetate (R09220, EC 3.1.1.45). Catalysed by carboxymethylenebutenolidase: EGC80_01690.
- 2-Chloro-5-methyl-cis-dienelactone => 2-Chloro-5-methylmaleylacetate. 2-Chloro-5-methyl-cis-dienelactone + H2O <=> 2-Chloro-5-methylmaleylacetate (R09222, EC 3.1.1.45). Catalysed by carboxymethylenebutenolidase: EGC80_01690.
